Pathway: GnRH secretion - Molossus molossus (Pallas's mastiff bat)
KEGG pathway mmf04929
Organism: Molossus molossus (Pallas's mastiff bat) (Eukaryotes > Animals > Mammals > Chiroptera)
Projected from a reference pathway through KEGG orthologs, so not all of it need apply to this organism.
Class: Organismal Systems > Endocrine system

Hypothalamic gonadotropin-releasing hormone (GnRH) neurons are key regulators of reproduction. They release GnRH into the portal circulation. In turn, GnRH stimulates the pituitary gland to secrete follicle-stimulating hormone and luteinizing hormone (LH) to regulate gonadal functions. Gonadal steroids provide feedback to regulate GnRH release. GnRH neurons express the kisspeptin receptor, GPR 54, and kisspeptins potently stimulate the release of GnRH by depolarising and inducing sustained action potential firing in GnRH neurons. It is also demonstrated that Kisspeptin-GPR54 system positively regulates the GnRH expression  with a time course consistent with activation of Akt and MAP kinase signaling pathways.

Interactions and regulation (reference wiring, genes placed by orthology):
- CACNA1G/CACNA1H/CACNA1I is linked to TRPC1/TRPC4/TRPC5 (relation type not given).
- GABBR1/GABBR2 is linked to KCNJ11 group (KCNJ11, KCNJ3, KCNJ6, KCNJ9, KCNJ5) (relation type not given).
- Estradiol-17beta is linked to KISS1 (relation type not given).
- KISS1 is linked to KISS1R (relation type not given).
- KISS1R is linked to GNAQ/GNA11, PIK3R2 group (PIK3R2, PIK3R1, PIK3CA, PIK3CD, PIK3CB, 118626685 [PIK3R1_2_3]) and ARRB1/ARRB2 (relation type not given).
- GNAQ/GNA11 is linked to PLCB1 group (PLCB1, PLCB4, PLCB3, PLCB2) (relation type not given).
- PLCB1 group is linked to Diacylglycerol and D-myo-Inositol 1,4,5-trisphosphate (relation type not given).
- Diacylglycerol is linked to PRKCA/PRKCB/PRKCG, TRPC1/TRPC4/TRPC5 and KCNJ11 group (relation type not given).
- PRKCA/PRKCB/PRKCG is linked to HRAS/KRAS/NRAS and KCNN1 group (KCNN1, KCNN2, KCNN3, KCNN4) (relation type not given).
- HRAS/KRAS/NRAS is linked to RAF1 (relation type not given).
- RAF1 is linked to MAP2K1/MAP2K2 (relation type not given).
- MAP2K1/MAP2K2 is linked to MAPK1/MAPK3 (relation type not given).
- MAPK1/MAPK3 is linked to GNRH1 (relation type not given).
- D-myo-Inositol 1,4,5-trisphosphate is linked to ITPR1/ITPR2/ITPR3 (relation type not given).
- ITPR1/ITPR2/ITPR3 is linked to Calcium cation (relation type not given).
- Calcium cation is linked to PRKCA/PRKCB/PRKCG (relation type not given).
- ARRB1/ARRB2 is linked to MAPK1/MAPK3 (relation type not given).
- PIK3R2 group is linked to AKT1 group (AKT1, AKT2, AKT3, 118619617 [AKT]) (relation type not given).
- AKT1 group is linked to GNRH1 (relation type not given).
- Testosterone is linked to KISS1 (relation type not given).
- Estradiol-17beta is linked to ESR2 and GPER1 (relation type not given).
- ESR2 is linked to CACNA1G, CACNA1H and CACNA1I (relation type not given).

Genes:
- PIK3CA (118617106): phosphatidylinositol 4,5-bisphosphate 3-kinase catalytic subunit alpha isoform isoform X1 [K00922; EC 2.7.1.153]
- PIK3CD (118626944): phosphatidylinositol 4,5-bisphosphate 3-kinase catalytic subunit delta isoform isoform X1 [K00922; EC 2.7.1.153]
- PIK3CB (118632927): phosphatidylinositol 4,5-bisphosphate 3-kinase catalytic subunit beta isoform isoform X1 [K00922; EC 2.7.1.153]
- PIK3R2 (118616460): phosphatidylinositol 3-kinase regulatory subunit beta [K02649]
- 118626685: phosphatidylinositol 3-kinase regulatory subunit gamma isoform X1 [K02649]
- PIK3R1 (118642883): phosphatidylinositol 3-kinase regulatory subunit alpha isoform X1 [K02649]
- PRKCA (118633872): protein kinase C alpha type isoform X1 [K02677; EC 2.7.11.13]
- HRAS (118643162): GTPase HRas isoform X1 [K02833]
- GPER1 (118616381): G-protein coupled estrogen receptor 1 [K04246]
- RAF1 (118633343): RAF proto-oncogene serine/threonine-protein kinase isoform X1 [K04366; EC 2.7.11.1]
- MAP2K1 (118628434): dual specificity mitogen-activated protein kinase kinase 1 [K04368; EC 2.7.12.2]
- MAP2K2 (118615385): dual specificity mitogen-activated protein kinase kinase 2 [K04369; EC 2.7.12.2]
- MAPK1 (118640210): mitogen-activated protein kinase 1 [K04371; EC 2.7.11.24]
- MAPK3 (118642307): mitogen-activated protein kinase 3 isoform X1 [K04371; EC 2.7.11.24]
- ARRB1 (118627946): beta-arrestin-1 isoform X1 [K04439]
- ARRB2 (118634043): beta-arrestin-2 isoform X1 [K04439]
- 118619617: LOW QUALITY PROTEIN: RAC-alpha serine/threonine-protein kinase-like [K04456; EC 2.7.11.1]
- AKT1 (118630299): RAC-alpha serine/threonine-protein kinase [K04456; EC 2.7.11.1]
- AKT2 (118638405): RAC-beta serine/threonine-protein kinase isoform X1 [K04456; EC 2.7.11.1]
- AKT3 (118640620): RAC-gamma serine/threonine-protein kinase isoform X1 [K04456; EC 2.7.11.1]
- GABBR1 (118621107): gamma-aminobutyric acid type B receptor subunit 1 isoform X1 [K04615]
- GABBR2 (118630103): gamma-aminobutyric acid type B receptor subunit 2 [K04615]
- GNAQ (118629502): guanine nucleotide-binding protein G(q) subunit alpha isoform X1 [K04634]
- GNA11 (118615876): guanine nucleotide-binding protein subunit alpha-11 [K04635]
- CACNA1C (118624255): voltage-dependent L-type calcium channel subunit alpha-1C isoform X1 [K04850]
- CACNA1D (118632910): voltage-dependent L-type calcium channel subunit alpha-1D [K04851]
- CACNA1F (118635608): LOW QUALITY PROTEIN: voltage-dependent L-type calcium channel subunit alpha-1F [K04853]
- CACNA1G (118633936): voltage-dependent T-type calcium channel subunit alpha-1G isoform X1 [K04854]
- CACNA1H (118642159): voltage-dependent T-type calcium channel subunit alpha-1H [K04855]
- CACNA1I (118623513): voltage-dependent T-type calcium channel subunit alpha-1I [K04856]
- CACNA1S (118640543): voltage-dependent L-type calcium channel subunit alpha-1S [K04857]
- KCNN1 (118615640): potassium intermediate/small conductance calcium-activated channel subfamily N member 1 [K04942]
- KCNN2 (118641908): potassium intermediate/small conductance calcium-activated channel subfamily N member 2 [K04943]
- KCNN3 (118637928): potassium intermediate/small conductance calcium-activated channel subfamily N member 3 [K04944]
- KCNN4 (118638585): potassium intermediate/small conductance calcium-activated channel subfamily N member 4 [K04945]
- HCN1 (118642715): hyperpolarization activated cyclic nucleotide-gated potassium channel 1 [K04954]
- HCN2 (118616534): potassium/sodium hyperpolarization-activated cyclic nucleotide-gated channel 2 [K04955]
- HCN3 (118637771): hyperpolarization activated cyclic nucleotide-gated potassium channel 3 [K04956]
- ITPR1 (118632878): inositol 1,4,5-trisphosphate receptor type 1 isoform X1 [K04958]
- ITPR2 (118623451): inositol 1,4,5-trisphosphate receptor type 2 isoform X1 [K04959]
- ITPR3 (118621173): inositol 1,4,5-trisphosphate receptor type 3 [K04960]
- TRPC1 (118617139): short transient receptor potential channel 1 isoform X1 [K04964]
- TRPC4 (118622716): transient receptor potential cation channel subfamily C member 4 [K04967]
- TRPC5 (118636224): transient receptor potential cation channel subfamily C member 5 [K04968]
- KCNJ3 (118625567): G protein-activated inward rectifier potassium channel 1 isoform X1 [K04997]
- KCNJ5 (118640119): potassium inwardly-rectifying channel subfamily J member 5 [K04999]
- KCNJ6 (118617635): potassium inwardly-rectifying channel subfamily J member 6 [K05000]
- KCNJ9 (118637494): potassium inwardly-rectifying channel subfamily J member 9 [K05002]
- KCNJ11 (118628079): potassium inwardly-rectifying channel subfamily J member 11 [K05004]
- GNRH1 (118615459): gonadotropin-releasing hormone [K05252]
- PLCB1 (118618293): 1-phosphatidylinositol 4,5-bisphosphate phosphodiesterase beta-1 [K05858; EC 3.1.4.11]
- PLCB4 (118618784): 1-phosphatidylinositol 4,5-bisphosphate phosphodiesterase beta-4 [K05858; EC 3.1.4.11]
- PLCB3 (118628278): 1-phosphatidylinositol 4,5-bisphosphate phosphodiesterase beta-3 [K05858; EC 3.1.4.11]
- PLCB2 (118632151): 1-phosphatidylinositol 4,5-bisphosphate phosphodiesterase beta-2 [K05858; EC 3.1.4.11]
- SPP1 (118639020): osteopontin [K06250]
- KRAS (118624619): GTPase KRas isoform X1 [K07827]
- NRAS (118637822): GTPase NRas [K07828]
- KISS1R (118616091): KISS1 receptor [K08374]
- 118639285: lutropin subunit beta [K08521]
- CGA (118621794): glycoprotein hormones alpha chain [K08522]
- ESR2 (118633210): estrogen receptor beta isoform X1 [K08551]
- PRKCB (118641370): protein kinase C beta type isoform X1 [K19662; EC 2.7.11.13]
- PRKCG (118638191): protein kinase C gamma type [K19663; EC 2.7.11.13]
- KISS1 (118637729): metastasis-suppressor KiSS-1 [K23140]
